Organism: Saccharomyces cerevisiae

Inferred computationally, by protein orthology, from the curated human pathway; names of forms and residue numbers follow that pathway's proteins.

Steps in order:

Step 1. RCC1 stimulates GDP to GTP exchange on RAN
Inputs: RAN:GDP + GTP
Outputs: RAN:GTP + GDP
Compartment: cytosol
Catalyst: SRM1 [chromosome], guanyl-nucleotide exchange factor activity
Where:
  RAN:GDP = complex of RAN (GSP1), GDP
  RAN:GTP = complex of GTP, RAN (GSP1)
Evidence (PubMed): 12494999, 10911995, 25982429, 26222742
Next: step 2

Step 2. RAN:GTP recruits nuclear envelope (NE) membranes
Inputs: RAN:GTP [cytosol] + 2 Nuclear envelope vesicle [nuclear envelope]
Outputs: RAN:GTP:Nuclear envelope vesicles [nuclear envelope]
Where:
  RAN:GTP:Nuclear envelope vesicles = complex of RAN:GTP, 2 Nuclear envelope vesicle
Evidence (PubMed): 11231159, 25982429
Next: step 4

Step 3. Conjugation of SUMO1 to RANGAP1
Inputs: 2 SUMO1:C93-UBE2I [nucleoplasm] + RANGAP1 homodimer [nuclear envelope]
Outputs: 2 UBC9 [nucleoplasm] + SUMO1:RANGAP1 homodimer [nuclear envelope]
Catalyst: SUMO1:C93-UBE2I [nucleoplasm], SUMO transferase activity (active unit: UBC9)
Where:
  SUMO1:C93-UBE2I = complex of UBE2I-G97-SUMO1 (SMT3), SUMO1-C93-UBE2I (UBC9)
  UBE2I-G97-SUMO1 (SMT3): with S-(glycyl)-L-cysteine (Cys-Gly) at 97
  SUMO1-C93-UBE2I (UBC9): with S-(glycyl)-L-cysteine (Cys-Gly) at 93
  RANGAP1 homodimer = complex of 2 RANGAP1 (RNA1)
  SUMO1:RANGAP1 homodimer = complex of 2 monoSUMO1-K524-RANGAP1 (RNA1)
  monoSUMO1-K524-RANGAP1 (RNA1): with sumoylated lysine at 524
Evidence (PubMed): 18691969, 9497385, 9019411
Follows, from another pathway: Transfer of SUMO1 from E1 to UBE2I (UBC9)
Next: step 4

Step 4. RAN stimulates fusion of nuclear envelope (NE) membranes
Inputs: RAN:GTP:Nuclear envelope vesicles [nuclear envelope] + H2O [cytosol]
Outputs: RAN:GDP [cytosol] + Pi [cytosol] + Fused nuclear envelope vesicles [nuclear envelope]
Catalyst: SUMO1:RANGAP1 homodimer [nuclear envelope], GTPase activator activity
Evidence (PubMed): 11231159

Participating genes (5): GSP1, RNA1, SMT3, SRM1, UBC9

Pathway: Postmitotic nuclear pore complex (NPC) reformation
Reactome R-SCE-9615933

Parent pathway: Nuclear Envelope (NE) Reassembly

Evidence (PubMed): 29119545, 25982429, 26222742, 23498932